Organism: Streptomyces bingchenggensis BCW-1. Proteins placed by automatic annotation (unreviewed entries).

Sub-pathway: (S)-tetrahydrodipicolinate from L-aspartate
Step 1 of 4: aspartate kinase (EC 2.7.2.4). Genes: SBI_05123 (D7C517)
  L-aspartate + ATP = 4-phospho-L-aspartate + ADP [RHEA:23776]
Step 2 of 4: aspartate-semialdehyde dehydrogenase (EC 1.2.1.11). Genes: asd (SBI_07086, D7C3I1), asd (SBI_05122, D7C516)
  L-aspartate 4-semialdehyde + phosphate + NADP(+) = 4-phospho-L-aspartate + NADPH + H(+) [RHEA:24284]
Step 3 of 4: 4-hydroxy-tetrahydrodipicolinate synthase (EC 4.3.3.7). Genes: dapA (SBI_03361, D7CAC5), dapA (SBI_01549, D7CFD4), dapA5 (SBI_08058, D7CGU8)
  L-aspartate 4-semialdehyde + pyruvate = (2S,4S)-4-hydroxy-2,3,4,5-tetrahydrodipicolinate + H2O + H(+) [RHEA:34171]
Step 4 of 4: 4-hydroxy-tetrahydrodipicolinate reductase (EC 1.17.1.8). Genes: dapB (SBI_03366, D7CAD0)
  (S)-2,3,4,5-tetrahydrodipicolinate + NAD(+) + H2O = (2S,4S)-4-hydroxy-2,3,4,5-tetrahydrodipicolinate + NADH + H(+) [RHEA:35323]
  (S)-2,3,4,5-tetrahydrodipicolinate + NADP(+) + H2O = (2S,4S)-4-hydroxy-2,3,4,5-tetrahydrodipicolinate + NADPH + H(+) [RHEA:35331]

Sub-pathway: LL-2,6-diaminopimelate from (S)-tetrahydrodipicolinate (succinylase route)
Step 1 of 3: 2,3,4,5-tetrahydropyridine-2,6-dicarboxylate N-succinyltransferase (EC 2.3.1.117). Genes: dapD (SBI_08057, D7CGU7)
  (S)-2,3,4,5-tetrahydrodipicolinate + succinyl-CoA + H2O = (S)-2-succinylamino-6-oxoheptanedioate + CoA [RHEA:17325]

Sub-pathway: DL-2,6-diaminopimelate from LL-2,6-diaminopimelate
Step 1 of 1: diaminopimelate epimerase (EC 5.1.1.7). Genes: dapF (SBI_07538, D7C9E0), dapF (SBI_03321, D7CA85)
  (2S,6S)-2,6-diaminopimelate = meso-2,6-diaminopimelate [RHEA:15393]

Sub-pathway: L-lysine from DL-2,6-diaminopimelate
Step 1 of 1: diaminopimelate decarboxylase (EC 4.1.1.20). Genes: lysA (SBI_00858, D7C4F7), lysA (SBI_03797, D7CG10)
  meso-2,6-diaminopimelate + H(+) = L-lysine + CO2 [RHEA:15101]

Pathway: L-lysine biosynthesis via DAP pathway (amino-acid biosynthesis) in Streptomyces bingchenggensis BCW-1.
